Galactose metabolism in Stappia taiwanensis

Class: Carbohydrate metabolism. Proteins placed by automatic annotation (unreviewed entries).

Member: UDP-glucose 4-epimerase (EC 5.1.3.2). Genes: galE (H1W37_00200, A0A838XIV5)
  UDP-alpha-D-glucose = UDP-alpha-D-galactose [RHEA:22168]
